A KEGG organism pathway
Organism: Sulfurovum indicum (Prokaryotes > Bacteria > Campylobacterota > Sulfurovum)
Derived from the reference map by orthology, which does not show that the pathway is active here.

Reactions
* UDP-N-acetyl-alpha-D-glucosamine => UDP-N-acetyl-3-(1-carboxyvinyl)-D-glucosamine. Phosphoenolpyruvate + UDP-N-acetyl-alpha-D-glucosamine <=> UDP-N-acetyl-3-(1-carboxyvinyl)-D-glucosamine + Orthophosphate (R00660, EC 2.5.1.7). Catalysed by UDP-N-acetylglucosamine 1-carboxyvinyltransferase: murA (IMZ28_05615).
* UDP-N-acetyl-3-(1-carboxyvinyl)-D-glucosamine => UDP-N-acetylmuramate. UDP-N-acetylmuramate + NAD+ <=> UDP-N-acetyl-3-(1-carboxyvinyl)-D-glucosamine + NADH + H+ (R03191, EC 1.3.1.98). Catalysed by UDP-N-acetylmuramate dehydrogenase: IMZ28_10465.
* UDP-N-acetylmuramate => UDP-N-acetylmuramoyl-L-alanine. ATP + UDP-N-acetylmuramate + L-Alanine <=> ADP + Orthophosphate + UDP-N-acetylmuramoyl-L-alanine (R03193, EC 6.3.2.8). Catalysed by UDP-N-acetylmuramate--alanine ligase: IMZ28_08955.
* UDP-N-acetylmuramoyl-L-alanine => UDP-N-acetylmuramoyl-L-alanyl-D-glutamate. ATP + UDP-N-acetylmuramoyl-L-alanine + D-Glutamate <=> ADP + Orthophosphate + UDP-N-acetylmuramoyl-L-alanyl-D-glutamate (R02783, EC 6.3.2.9). Catalysed by UDP-N-acetylmuramoylalanine--D-glutamate ligase: IMZ28_01330.
* UDP-N-acetylmuramoyl-L-alanyl-gamma-D-glutamyl-L-lysine + D-Alanyl-D-alanine => UDPMurNAc(oyl-L-Ala-D-gamma-Glu-L-Lys-D-Ala-D-Ala). ATP + UDP-N-acetylmuramoyl-L-alanyl-gamma-D-glutamyl-L-lysine + D-Alanyl-D-alanine <=> ADP + Orthophosphate + UDPMurNAc(oyl-L-Ala-D-gamma-Glu-L-Lys-D-Ala-D-Ala) (R04573, EC 6.3.2.10). Catalysed by UDP-N-acetylmuramoyl-tripeptide--D-alanyl-D-alanine ligase: IMZ28_07575.
* UDPMurNAc(oyl-L-Ala-D-gamma-Glu-L-Lys-D-Ala-D-Ala) + di-trans,poly-cis-Undecaprenyl phosphate => MurAc(oyl-L-Ala-D-gamma-Glu-L-Lys-D-Ala-D-Ala)-diphospho-undecaprenol. UDPMurNAc(oyl-L-Ala-D-gamma-Glu-L-Lys-D-Ala-D-Ala) + di-trans,poly-cis-Undecaprenyl phosphate <=> UMP + MurAc(oyl-L-Ala-D-gamma-Glu-L-Lys-D-Ala-D-Ala)-diphospho-undecaprenol (R05629, EC 2.7.8.13). Catalysed by phospho-N-acetylmuramoyl-pentapeptide-transferase: IMZ28_01340.
* MurAc(oyl-L-Ala-D-gamma-Glu-L-Lys-D-Ala-D-Ala)-diphospho-undecaprenol => Undecaprenyl-diphospho-N-acetylmuramoyl-(N-acetylglucosamine)-L-alanyl-gamma-D-glutamyl-L-lysyl-D-alanyl-D-alanine. MurAc(oyl-L-Ala-D-gamma-Glu-L-Lys-D-Ala-D-Ala)-diphospho-undecaprenol + UDP-N-acetyl-alpha-D-glucosamine <=> Undecaprenyl-diphospho-N-acetylmuramoyl-(N-acetylglucosamine)-L-alanyl-gamma-D-glutamyl-L-lysyl-D-alanyl-D-alanine + UDP (R05662, EC 2.4.1.227). Catalysed by UDP-N-acetylglucosamine--N-acetylmuramyl-(pentapeptide) pyrophosphoryl-undecaprenol N-acetylglucosamine transferase: IMZ28_09270.
* UDP-N-acetylmuramoyl-L-alanyl-D-glutamate => UDP-N-acetylmuramoyl-L-alanyl-gamma-D-glutamyl-meso-2,6-diaminopimelate. ATP + UDP-N-acetylmuramoyl-L-alanyl-D-glutamate + meso-2,6-Diaminoheptanedioate <=> ADP + Orthophosphate + UDP-N-acetylmuramoyl-L-alanyl-gamma-D-glutamyl-meso-2,6-diaminopimelate (R02788, EC 6.3.2.13). Catalysed by UDP-N-acetylmuramoyl-L-alanyl-D-glutamate--2,6-diaminopimelate ligase: IMZ28_00890.
* UDP-N-acetylmuramoyl-L-alanyl-gamma-D-glutamyl-meso-2,6-diaminopimelate + D-Alanyl-D-alanine => UDP-N-acetylmuramoyl-L-alanyl-D-glutamyl-6-carboxy-L-lysyl-D-alanyl-D-alanine. ATP + UDP-N-acetylmuramoyl-L-alanyl-gamma-D-glutamyl-meso-2,6-diaminopimelate + D-Alanyl-D-alanine <=> ADP + Orthophosphate + UDP-N-acetylmuramoyl-L-alanyl-D-glutamyl-6-carboxy-L-lysyl-D-alanyl-D-alanine (R04617, EC 6.3.2.10). Catalysed by UDP-N-acetylmuramoyl-tripeptide--D-alanyl-D-alanine ligase: IMZ28_07575.
* UDP-N-acetylmuramoyl-L-alanyl-D-glutamyl-6-carboxy-L-lysyl-D-alanyl-D-alanine + di-trans,poly-cis-Undecaprenyl phosphate => Undecaprenyl-diphospho-N-acetylmuramoyl-L-alanyl-D-glutamyl-meso-2,6-diaminopimeloyl-D-alanyl-D-alanine. UDP-N-acetylmuramoyl-L-alanyl-D-glutamyl-6-carboxy-L-lysyl-D-alanyl-D-alanine + di-trans,poly-cis-Undecaprenyl phosphate <=> UMP + Undecaprenyl-diphospho-N-acetylmuramoyl-L-alanyl-D-glutamyl-meso-2,6-diaminopimeloyl-D-alanyl-D-alanine (R05630, EC 2.7.8.13). Catalysed by phospho-N-acetylmuramoyl-pentapeptide-transferase: IMZ28_01340.
* Undecaprenyl-diphospho-N-acetylmuramoyl-L-alanyl-D-glutamyl-meso-2,6-diaminopimeloyl-D-alanyl-D-alanine => Undecaprenyl-diphospho-N-acetylmuramoyl-(N-acetylglucosamine)-L-alanyl-D-glutamyl-meso-2,6-diaminopimeloyl-D-alanyl-D-alanine. Undecaprenyl-diphospho-N-acetylmuramoyl-L-alanyl-D-glutamyl-meso-2,6-diaminopimeloyl-D-alanyl-D-alanine + UDP-N-acetyl-alpha-D-glucosamine <=> Undecaprenyl-diphospho-N-acetylmuramoyl-(N-acetylglucosamine)-L-alanyl-D-glutamyl-meso-2,6-diaminopimeloyl-D-alanyl-D-alanine + UDP (R05032, EC 2.4.1.227). Catalysed by UDP-N-acetylglucosamine--N-acetylmuramyl-(pentapeptide) pyrophosphoryl-undecaprenol N-acetylglucosamine transferase: IMZ28_09270.
* UDP-N-acetyl-3-(1-carboxyvinyl)-D-glucosamine => UDP-N-acetylmuramate. UDP-N-acetylmuramate + NADP+ <=> UDP-N-acetyl-3-(1-carboxyvinyl)-D-glucosamine + NADPH + H+ (R03192, EC 1.3.1.98). Catalysed by UDP-N-acetylmuramate dehydrogenase: IMZ28_10465.
* D-Alanine <=> D-Alanyl-D-alanine. ATP + 2 D-Alanine <=> ADP + Orthophosphate + D-Alanyl-D-alanine (R01150, EC 6.3.2.4). Catalysed by D-alanine-D-alanine ligase: IMZ28_09950.
* trans,trans-Farnesyl diphosphate => di-trans,poly-cis-Undecaprenyl diphosphate. trans,trans-Farnesyl diphosphate + 8 Isopentenyl diphosphate <=> di-trans,poly-cis-Undecaprenyl diphosphate + 8 Diphosphate (R06447, EC 2.5.1.31). Catalysed by undecaprenyl diphosphate synthase: uppS (IMZ28_02875).
* di-trans,poly-cis-Undecaprenyl diphosphate => di-trans,poly-cis-Undecaprenyl phosphate. di-trans,poly-cis-Undecaprenyl diphosphate + H2O <=> di-trans,poly-cis-Undecaprenyl phosphate + Orthophosphate (R05627, EC 3.6.1.27). Catalysed by undecaprenyl-diphosphatase: IMZ28_04495; undecaprenyl-diphosphatase: IMZ28_09475.

Other genes on the map
* IMZ28_09280: penicillin-binding protein 2 [K03587; EC 3.4.16.4]
* IMZ28_09275: cell division protein FtsW [K03588; EC 2.4.99.28]
* IMZ28_09240: PBP1A family penicillin-binding protein [K05366; EC 2.4.99.28, 3.4.16.4]
* mrdA (IMZ28_06315): penicillin-binding protein 2 [K05515; EC 3.4.16.4]
* IMZ28_07010: rod shape-determining protein RodA [K05837; EC 2.4.99.28]
* dacB (IMZ28_08970): D-alanyl-D-alanine carboxypeptidase/D-alanyl-D-alanine-endopeptidase [K07259; EC 3.4.16.4, 3.4.21.-]

The pathway described above: Peptidoglycan biosynthesis - Sulfurovum indicum
KEGG pathway sinu00550
Class: Metabolism > Glycan biosynthesis and metabolism

Peptidoglycan is a macromolecule made of long aminosugar strands cross-linked by short peptides. It forms the cell wall in bacteria surrounding the cytoplasmic membrane. The glycan strands are typically comprised of repeating N-acetylglucosamine (GlcNAc) and N-acetylmuramic acid (MurNAc) disaccharides. Each MurNAc is linked to a peptide of three to five amino acid residues. Disaccharide subunits are first assembled on the cytoplasmic side of the bacterial membrane on a polyisoprenoid anchor (lipid I and II). Polymerization of disaccharide subunits by transglycosylases and cross-linking of glycan strands by transpeptidases occur on the other side of the membrane. Bacterial cell wall biosynthesis inhibitors form a major class of antibiotics.
